Organism: Phaseolus vulgaris
Source: PlantRegMap
Method: promoter motif matches that lie in conserved elements or pass the FunTFBS conservation filter

Targets with a functional binding site (FunTFBS) (8):
Phvul.001G141200, Phvul.002G133200, Phvul.003G128800, Phvul.005G174400, Phvul.007G014600, Phvul.007G115300, Phvul.007G241800, Phvul.008G111000

Targets with a motif in a conserved element (71):
Phvul.001G021800, Phvul.001G035600, Phvul.001G061400, Phvul.001G063400, Phvul.001G075400, Phvul.001G121200, Phvul.001G123300, Phvul.001G130300, Phvul.001G142500, Phvul.001G170500, Phvul.001G194600, Phvul.001G203800, Phvul.001G260500, Phvul.002G005100, Phvul.002G119400, Phvul.002G205100, Phvul.002G205200, Phvul.002G238900, Phvul.002G259000, Phvul.002G276700, Phvul.002G277500, Phvul.003G013900, Phvul.003G038200, Phvul.003G062800, Phvul.003G094700,
Phvul.003G181700, Phvul.003G201700, Phvul.003G226900, Phvul.003G230500, Phvul.003G245400, Phvul.003G253200, Phvul.003G289800, Phvul.003G290200, Phvul.004G126500, Phvul.004G166000, Phvul.005G006300, Phvul.005G059200, Phvul.005G075200, Phvul.005G086400, Phvul.005G115300, Phvul.006G129000, Phvul.006G132600, Phvul.006G176600, Phvul.007G028700, Phvul.007G030600, Phvul.007G037500, Phvul.007G065400, Phvul.007G089100, Phvul.007G150100, Phvul.007G165600,
Phvul.007G200200, Phvul.007G215600, Phvul.007G260800, Phvul.008G172500, Phvul.008G203000, Phvul.008G212100, Phvul.008G231900, Phvul.008G237800, Phvul.008G259700, Phvul.009G044100, Phvul.009G063800, Phvul.009G065200, Phvul.009G121400, Phvul.009G136900, Phvul.009G155900, Phvul.009G156000, Phvul.009G190000, Phvul.011G034000, Phvul.011G062100, Phvul.011G091900, Phvul.011G205700

Regulon: Phvul.008G037000 targets
